Pathway: Methane metabolism - Methanosarcina barkeri MS
KEGG pathway mby00680
Organism: Methanosarcina barkeri MS (Prokaryotes > Archaea > Methanobacteriota > Methanosarcina)
The steps and any description are KEGG's general ones. This genome's genes are matched to them by orthology.
Class: Metabolism > Energy metabolism

Methane is metabolized principally by methanotrophs and methanogens in the global carbon cycle. Methanotrophs consume methane as the only source of carbon, while methanogens produce methane as a metabolic byproduct. Methylotrophs, which are microorganisms that can obtain energy for growth by oxidizing one-carbon compounds, such as methanol and methane, are situated between methanotrophs and methanogens. Methanogens can obtain energy for growth by converting a limited number of substrates to methane under anaerobic conditions. Three types of methanogenic pathways are known: CO2 to methane, methanol to methane, and acetate to methane. Methanogens use 2-mercaptoethanesulfonate (CoM; coenzyme M) as the terminal methyl carrier in methanogenesis and have four enzymes for CoM biosynthesis. Coenzyme B-Coenzyme M heterodisulfide reductase (Hdr), requiring for the final reaction steps of methanogenic pathway, is divided into two types: cytoplasmic HdrABC in most methanogens and membrane-bound HdrED in Methanosarcina species. In methanotrophs and methyltrophs methane is oxidized to form formaldehyde, which is at the diverging point for further oxidation to CO2 for energy source and assimilation for biosynthesis. There are three pathways that convert formaldehyde to C2 or C3 compounds: serine pathway, ribulose monophosphate pathway, and xylulose monophosphate pathway. The first two pathways are found in prokaryotes and the third is found in yeast. As a special case of methylotrophs, various amines can be used as carbon sources in trimethylamine metabolism.

Methanogenesis, CO2 => methane (module M00567, complete in this genome):
(1) CO2 => Formylmethanofuran. Formylmethanofuran + 2 Oxidized ferredoxin + H2O <=> Methanofuran + 2 Reduced ferredoxin + CO2 + 2 H+ (R03015, EC 1.2.7.12). Catalysed by formylmethanofuran dehydrogenase subunit A: MSBRM_0391, MSBRM_0640, MSBRM_0648; formylmethanofuran dehydrogenase subunit B: MSBRM_0394, MSBRM_0643, MSBRM_0647, MSBRM_1480, MSBRM_2897; formylmethanofuran dehydrogenase subunit C: MSBRM_0392, MSBRM_0641, MSBRM_0649; formylmethanofuran dehydrogenase subunit D: MSBRM_0393, MSBRM_0642, MSBRM_0646, MSBRM_1479; 4Fe-4S ferredoxin: MSBRM_0390, MSBRM_0639, MSBRM_1493; 4Fe-4S ferredoxin: MSBRM_1481; formylmethanofuran dehydrogenase subunit E: MSBRM_0389, MSBRM_0520.
(2) Formylmethanofuran => 5-Formyl-5,6,7,8-tetrahydromethanopterin. Formylmethanofuran + 5,6,7,8-Tetrahydromethanopterin <=> Methanofuran + 5-Formyl-5,6,7,8-tetrahydromethanopterin (R03390, EC 2.3.1.101). Catalysed by formylmethanofuran--tetrahydromethanopterin N-formyltransferase: MSBRM_3513.
(3) 5-Formyl-5,6,7,8-tetrahydromethanopterin <=> 5,10-Methenyltetrahydromethanopterin. 5,10-Methenyltetrahydromethanopterin + H2O <=> 5-Formyl-5,6,7,8-tetrahydromethanopterin + H+ (R03464, EC 3.5.4.27). Catalysed by methenyltetrahydromethanopterin cyclohydrolase: MSBRM_1678.
(4) 5,10-Methenyltetrahydromethanopterin => 5,10-Methylenetetrahydromethanopterin. 5,10-Methylenetetrahydromethanopterin + Coenzyme F420 + H+ <=> 5,10-Methenyltetrahydromethanopterin + Reduced coenzyme F420 (R04456, EC 1.5.98.1). Catalysed by methylenetetrahydromethanopterin dehydrogenase: MSBRM_3350.
(5) 5,10-Methylenetetrahydromethanopterin => 5-Methyl-5,6,7,8-tetrahydromethanopterin. 5,10-Methylenetetrahydromethanopterin + Reduced coenzyme F420 <=> 5-Methyl-5,6,7,8-tetrahydromethanopterin + Coenzyme F420 (R04464, EC 1.5.98.2). Catalysed by 5,10-methylenetetrahydromethanopterin reductase: MSBRM_2698.
(6) 5-Methyl-5,6,7,8-tetrahydromethanopterin + Coenzyme M <=> 2-(Methylthio)ethanesulfonate. 5-Methyl-5,6,7,8-tetrahydromethanopterin + Coenzyme M + 2 Sodium cation(side 1) <=> 5,6,7,8-Tetrahydromethanopterin + 2-(Methylthio)ethanesulfonate + 2 Sodium cation(side 2) (R04347, EC 7.2.1.4). Catalysed by tetrahydromethanopterin S-methyltransferase subunit A: MSBRM_0356, MSBRM_0612, MSBRM_2435, MSBRM_2967; tetrahydromethanopterin S-methyltransferase subunit B: MSBRM_0357; tetrahydromethanopterin S-methyltransferase subunit C: MSBRM_0358; tetrahydromethanopterin S-methyltransferase subunit D: MSBRM_0359; tetrahydromethanopterin S-methyltransferase subunit E: MSBRM_0360; tetrahydromethanopterin S-methyltransferase subunit F: MSBRM_0355; tetrahydromethanopterin S-methyltransferase subunit G: MSBRM_0354; tetrahydromethanopterin S-methyltransferase subunit H: MSBRM_0353, MSBRM_2436.
(7) 2-(Methylthio)ethanesulfonate + Coenzyme B => Methane + Coenzyme M 7-mercaptoheptanoylthreonine-phosphate heterodisulfide. Coenzyme B + 2-(Methylthio)ethanesulfonate <=> Coenzyme M 7-mercaptoheptanoylthreonine-phosphate heterodisulfide + Methane (R04541, EC 2.8.4.1). Catalysed by methyl-coenzyme M reductase alpha subunit: MSBRM_0101; methyl-coenzyme M reductase beta subunit: MSBRM_0097; methyl-coenzyme M reductase gamma subunit: MSBRM_0100.
(8) Coenzyme M 7-mercaptoheptanoylthreonine-phosphate heterodisulfide => Coenzyme B + Coenzyme M. Coenzyme B + Coenzyme M + 2 Oxidized ferredoxin <=> Coenzyme M 7-mercaptoheptanoylthreonine-phosphate heterodisulfide + 2 Reduced ferredoxin + 2 H+ (R11931, EC 1.8.7.3). Catalysed by heterodisulfide reductase subunit A2: MSBRM_1492; heterodisulfide reductase subunit B2: MSBRM_3200; heterodisulfide reductase subunit C2: MSBRM_3201; heterodisulfide reductase subunit A1: MSBRM_0713; heterodisulfide reductase subunit B1: MSBRM_0711; heterodisulfide reductase subunit C1: MSBRM_0712. Alternatively: Coenzyme M 7-mercaptoheptanoylthreonine-phosphate heterodisulfide + Dihydromethanophenazine <=> Coenzyme B + Coenzyme M + Methanophenazine (R04540, EC 1.8.98.1). Catalysed by heterodisulfide reductase subunit D: MSBRM_2859; heterodisulfide reductase subunit E: MSBRM_2860. Alternatively: Coenzyme B + Coenzyme M + 2 Coenzyme F420 + 2 Reduced ferredoxin + 2 H+ <=> Coenzyme M 7-mercaptoheptanoylthreonine-phosphate heterodisulfide + 2 Reduced coenzyme F420 + 2 Oxidized ferredoxin (R11928, EC 1.8.98.4). Catalysed by heterodisulfide reductase subunit A2: MSBRM_1492; heterodisulfide reductase subunit B2: MSBRM_3200; heterodisulfide reductase subunit C2: MSBRM_3201. Alternatively: Coenzyme B + Coenzyme M + 2 Reduced ferredoxin + 2 H+ <=> Coenzyme M 7-mercaptoheptanoylthreonine-phosphate heterodisulfide + 2 Oxidized ferredoxin + 2 Hydrogen (R11943, EC 1.8.98.5). Catalysed by heterodisulfide reductase subunit A2: MSBRM_1492; heterodisulfide reductase subunit B2: MSBRM_3200; heterodisulfide reductase subunit C2: MSBRM_3201. Alternatively: Coenzyme B + Coenzyme M + 2 Reduced ferredoxin + 2 CO2 + 2 H+ <=> Coenzyme M 7-mercaptoheptanoylthreonine-phosphate heterodisulfide + 2 Oxidized ferredoxin + 2 Formate (R11944, EC 1.8.98.6). Catalysed by formate dehydrogenase (coenzyme F420) beta subunit: MSBRM_2895; heterodisulfide reductase subunit A2: MSBRM_1492; heterodisulfide reductase subunit B2: MSBRM_3200; heterodisulfide reductase subunit C2: MSBRM_3201; formate dehydrogenase (coenzyme F420) alpha subunit: MSBRM_2896.

Methanogenesis, acetate => methane (module M00357, complete in this genome):
(1) Acetate <=> Acetyl phosphate. ATP + Acetate <=> ADP + Acetyl phosphate (R00315, EC 2.7.2.1). Catalysed by acetate kinase: MSBRM_2524.
(2) Acetyl phosphate <=> Acetyl-CoA. Acetyl-CoA + Orthophosphate <=> CoA + Acetyl phosphate (R00230, EC 2.3.1.8). Catalysed by phosphate acetyltransferase: MSBRM_2525.
- Alternative to steps 1-2: Acetate <=> Acetyl-CoA. ATP + Acetate + CoA <=> AMP + Diphosphate + Acetyl-CoA (R00235, EC 6.2.1.1). Catalysed by acetyl-CoA synthetase: MSBRM_2266.
(3) Acetyl-CoA => 5-Methyl-5,6,7,8-tetrahydromethanopterin. Acetyl-CoA + 5,6,7,8-Tetrahydromethanopterin <=> CoA + 5-Methyl-5,6,7,8-tetrahydromethanopterin + CO (R09096). Catalysed by acetyl-CoA decarbonylase/synthase, CODH/ACS complex subunit beta: MSBRM_0626, MSBRM_2757; acetyl-CoA decarbonylase/synthase, CODH/ACS complex subunit delta: MSBRM_0624, MSBRM_2759; acetyl-CoA decarbonylase/synthase, CODH/ACS complex subunit gamma: MSBRM_0623, MSBRM_2760.
(4) 5-Methyl-5,6,7,8-tetrahydromethanopterin + Coenzyme M <=> 2-(Methylthio)ethanesulfonate. Reaction R04347 (MSBRM_0356, MSBRM_0612, MSBRM_2435, MSBRM_2967, MSBRM_0357, MSBRM_0358, MSBRM_0359, MSBRM_0360, MSBRM_0355, MSBRM_0354, MSBRM_0353, MSBRM_2436), as in step 6 of module M00567.
(5) 2-(Methylthio)ethanesulfonate + Coenzyme B => Methane + Coenzyme M 7-mercaptoheptanoylthreonine-phosphate heterodisulfide. Reaction R04541 (MSBRM_0101, MSBRM_0097, MSBRM_0100), as in step 7 of module M00567.
(6) Coenzyme M 7-mercaptoheptanoylthreonine-phosphate heterodisulfide => Coenzyme B + Coenzyme M. Reaction R11931 (MSBRM_1492, MSBRM_3200, MSBRM_3201, MSBRM_0713, MSBRM_0711, MSBRM_0712), as in step 8 of module M00567. Alternatively: Reaction R04540 (MSBRM_2859, MSBRM_2860), as in step 8 of module M00567. Alternatively: Reaction R11928 (MSBRM_1492, MSBRM_3200, MSBRM_3201), as in step 8 of module M00567. Alternatively: Reaction R11943 (MSBRM_1492, MSBRM_3200, MSBRM_3201), as in step 8 of module M00567. Alternatively: Reaction R11944 (MSBRM_2895, MSBRM_1492, MSBRM_3200, MSBRM_3201, MSBRM_2896), as in step 8 of module M00567.

Methanogenesis, methylamine/dimethylamine/trimethylamine => methane (module M00563, complete in this genome):
(1) Methylamine => 2-(Methylthio)ethanesulfonate. Methylamine + Coenzyme M <=> Ammonia + 2-(Methylthio)ethanesulfonate (R09998, EC 2.1.1.247, 2.1.1.248). Catalysed by [methyl-Co(III) methylamine-specific corrinoid protein]:coenzyme M methyltransferase: MSBRM_0152; methylamine---corrinoid protein Co-methyltransferase: MSBRM_0150, MSBRM_1850; monomethylamine corrinoid protein: MSBRM_0151, MSBRM_1851.
(2) New starting compound: Dimethylamine => 2-(Methylthio)ethanesulfonate. Dimethylamine + Coenzyme M <=> 2-(Methylthio)ethanesulfonate + Methylamine (R09999, EC 2.1.1.247, 2.1.1.249). Catalysed by [methyl-Co(III) methylamine-specific corrinoid protein]:coenzyme M methyltransferase: MSBRM_0152; dimethylamine---corrinoid protein Co-methyltransferase: MSBRM_0457, MSBRM_0926, MSBRM_0957; dimethylamine corrinoid protein: MSBRM_0462, MSBRM_0927, MSBRM_0956.
(3) New starting compound: Trimethylamine => 2-(Methylthio)ethanesulfonate. Trimethylamine + Coenzyme M <=> 2-(Methylthio)ethanesulfonate + Dimethylamine (R09124, EC 2.1.1.247, 2.1.1.250). Catalysed by [methyl-Co(III) methylamine-specific corrinoid protein]:coenzyme M methyltransferase: MSBRM_0152; trimethylamine---corrinoid protein Co-methyltransferase: MSBRM_0461; trimethylamine corrinoid protein: MSBRM_0460, MSBRM_1073.
(4) 2-(Methylthio)ethanesulfonate + Coenzyme B => Methane + Coenzyme M 7-mercaptoheptanoylthreonine-phosphate heterodisulfide. Reaction R04541 (MSBRM_0101, MSBRM_0097, MSBRM_0100), as in step 7 of module M00567.
(5) Coenzyme M 7-mercaptoheptanoylthreonine-phosphate heterodisulfide => Coenzyme B. Reaction R11931 (MSBRM_1492, MSBRM_3200, MSBRM_3201, MSBRM_0713, MSBRM_0711, MSBRM_0712), as in step 8 of module M00567. Alternatively: Reaction R04540 (MSBRM_2859, MSBRM_2860), as in step 8 of module M00567. Alternatively: Reaction R11928 (MSBRM_1492, MSBRM_3200, MSBRM_3201), as in step 8 of module M00567. Alternatively: Reaction R11943 (MSBRM_1492, MSBRM_3200, MSBRM_3201), as in step 8 of module M00567. Alternatively: Reaction R11944 (MSBRM_2895, MSBRM_1492, MSBRM_3200, MSBRM_3201, MSBRM_2896), as in step 8 of module M00567.

2-Oxocarboxylic acid chain extension, 2-oxoglutarate => 2-oxoadipate => 2-oxopimelate => 2-oxosuberate (module M00608, complete in this genome):
(1) 2-Oxoglutarate + Acetyl-CoA => (R)-2-Hydroxybutane-1,2,4-tricarboxylate. Acetyl-CoA + H2O + 2-Oxoglutarate <=> (R)-2-Hydroxybutane-1,2,4-tricarboxylate + CoA (R00271, EC 2.3.3.14). Catalysed by methanogen homocitrate synthase: MSBRM_2239.
(2) (R)-2-Hydroxybutane-1,2,4-tricarboxylate => (Z)-But-1-ene-1,2,4-tricarboxylate. (R)-2-Hydroxybutane-1,2,4-tricarboxylate <=> (Z)-But-1-ene-1,2,4-tricarboxylate + H2O (R03444, EC 4.2.1.114). Catalysed by methanogen homoaconitase large subunit: MSBRM_0704; methanogen homoaconitase small subunit: MSBRM_1355, MSBRM_2710.
(3) (Z)-But-1-ene-1,2,4-tricarboxylate => Homoisocitrate. Homoisocitrate <=> (Z)-But-1-ene-1,2,4-tricarboxylate + H2O (R04371, EC 4.2.1.114). Catalysed by methanogen homoaconitase large subunit: MSBRM_0704; methanogen homoaconitase small subunit: MSBRM_1355, MSBRM_2710.
- Alternative to steps 2-3: (R)-2-Hydroxybutane-1,2,4-tricarboxylate <=> Homoisocitrate (R09720, EC 4.2.1.114). Catalysed by methanogen homoaconitase large subunit: MSBRM_0704; methanogen homoaconitase small subunit: MSBRM_1355, MSBRM_2710.
(4) Homoisocitrate => 2-Oxoadipate. Homoisocitrate + NAD+ <=> 2-Oxoadipate + CO2 + NADH + H+ (R01934, EC 1.1.1.87). Catalysed by methanogen homoisocitrate dehydrogenase: MSBRM_2706.
(5) 2-Oxoadipate + Acetyl-CoA => (R)-(Homo)2-citrate. 2-Oxoadipate + Acetyl-CoA + H2O <=> (R)-(Homo)2-citrate + CoA (R08331, EC 2.3.3.-). Catalysed by methanogen homocitrate synthase: MSBRM_2239.
(6) (R)-(Homo)2-citrate => cis-(Homo)2-aconitate. (R)-(Homo)2-citrate <=> cis-(Homo)2-aconitate + H2O (R10392, EC 4.2.1.114). Catalysed by methanogen homoaconitase large subunit: MSBRM_0704; methanogen homoaconitase small subunit: MSBRM_1355, MSBRM_2710.
(7) cis-(Homo)2-aconitate => (-)-threo-Iso(homo)2-citrate. cis-(Homo)2-aconitate + H2O <=> (-)-threo-Iso(homo)2-citrate (R10393, EC 4.2.1.114). Catalysed by methanogen homoaconitase large subunit: MSBRM_0704; methanogen homoaconitase small subunit: MSBRM_1355, MSBRM_2710.
- Alternative to steps 6-7: (R)-(Homo)2-citrate <=> (-)-threo-Iso(homo)2-citrate (R10391, EC 4.2.1.114). Catalysed by methanogen homoaconitase large subunit: MSBRM_0704; methanogen homoaconitase small subunit: MSBRM_1355, MSBRM_2710.
(8) (-)-threo-Iso(homo)2-citrate => 2-Oxopimelate. (-)-threo-Iso(homo)2-citrate + NAD+ <=> 2-Oxopimelate + CO2 + NADH + H+ (R08214, EC 1.1.1.-). Catalysed by methanogen homoisocitrate dehydrogenase: MSBRM_2706.
(9) 2-Oxopimelate + Acetyl-CoA => (R)-(Homo)3-citrate. 2-Oxopimelate + Acetyl-CoA + H2O <=> (R)-(Homo)3-citrate + CoA (R08332, EC 2.3.3.-). Catalysed by methanogen homocitrate synthase: MSBRM_2239.
(10) (R)-(Homo)3-citrate => cis-(Homo)3-aconitate. (R)-(Homo)3-citrate <=> cis-(Homo)3-aconitate + H2O (R10395, EC 4.2.1.114). Catalysed by methanogen homoaconitase large subunit: MSBRM_0704; methanogen homoaconitase small subunit: MSBRM_1355, MSBRM_2710.
(11) cis-(Homo)3-aconitate => (-)-threo-Iso(homo)3-citrate. cis-(Homo)3-aconitate + H2O <=> (-)-threo-Iso(homo)3-citrate (R10396, EC 4.2.1.114). Catalysed by methanogen homoaconitase large subunit: MSBRM_0704; methanogen homoaconitase small subunit: MSBRM_1355, MSBRM_2710.
- Alternative to steps 10-11: (R)-(Homo)3-citrate <=> (-)-threo-Iso(homo)3-citrate (R10394, EC 4.2.1.114). Catalysed by methanogen homoaconitase large subunit: MSBRM_0704; methanogen homoaconitase small subunit: MSBRM_1355, MSBRM_2710.
(12) (-)-threo-Iso(homo)3-citrate => 2-Oxosuberate. (-)-threo-Iso(homo)3-citrate + NAD+ <=> 2-Oxosuberate + CO2 + NADH + H+ (R08215, EC 1.1.1.-). Catalysed by methanogen homoisocitrate dehydrogenase: MSBRM_2706.

F420 biosynthesis, archaea (module M00378, complete in this genome):
(1) 5-Amino-6-(1-D-ribitylamino)uracil => 5-Amino-5-(4-hydroxybenzyl)-6-(D-ribitylimino)-5,6-dihydrouracil. 5-Amino-6-(1-D-ribitylamino)uracil + L-Tyrosine + S-Adenosyl-L-methionine <=> 5-Amino-5-(4-hydroxybenzyl)-6-(D-ribitylimino)-5,6-dihydrouracil + Iminoglycine + L-Methionine + 5'-Deoxyadenosine (R12161, EC 2.5.1.147). Catalysed by 5-amino-6-(D-ribitylamino)uracil---L-tyrosine 4-hydroxyphenyl transferase: MSBRM_1567, MSBRM_1568.
(2) 5-Amino-5-(4-hydroxybenzyl)-6-(D-ribitylimino)-5,6-dihydrouracil => 7,8-Didemethyl-8-hydroxy-5-deazariboflavin. 5-Amino-5-(4-hydroxybenzyl)-6-(D-ribitylimino)-5,6-dihydrouracil + S-Adenosyl-L-methionine <=> 7,8-Didemethyl-8-hydroxy-5-deazariboflavin + Ammonia + L-Methionine + 5'-Deoxyadenosine (R12162, EC 4.3.1.32). Catalysed by 7,8-didemethyl-8-hydroxy-5-deazariboflavin synthase: MSBRM_1566.
(3) New starting compound: (2S)-2-Phospholactate => (2S)-Lactyl-2-diphospho-5'-guanosine. (2S)-2-Phospholactate + GTP <=> (2S)-Lactyl-2-diphospho-5'-guanosine + Diphosphate (R09397, EC 2.7.7.68). Catalysed by 2-phospho-L-lactate/phosphoenolpyruvate guanylyltransferase: MSBRM_1569.
(4) (2S)-Lactyl-2-diphospho-5'-guanosine + 7,8-Didemethyl-8-hydroxy-5-deazariboflavin => Coenzyme F420-0. 7,8-Didemethyl-8-hydroxy-5-deazariboflavin + (2S)-Lactyl-2-diphospho-5'-guanosine <=> Coenzyme F420-0 + GMP (R09398, EC 2.7.8.28). Catalysed by LPPG:FO 2-phospho-L-lactate transferase: MSBRM_0533.
(5) Coenzyme F420-0 => Coenzyme F420-1. Coenzyme F420-0 + GTP + L-Glutamate <=> Coenzyme F420-1 + GDP + Orthophosphate (R09399, EC 6.3.2.31). Catalysed by coenzyme F420-0:L-glutamate ligase / coenzyme F420-1:gamma-L-glutamate ligase: MSBRM_0140.
(6) Coenzyme F420-1 => Coenzyme F420. Coenzyme F420-1 + GTP + L-Glutamate <=> Coenzyme F420 + GDP + Orthophosphate (R09400, EC 6.3.2.34). Catalysed by coenzyme F420-0:L-glutamate ligase / coenzyme F420-1:gamma-L-glutamate ligase: MSBRM_0140.

Methanofuran biosynthesis (module M00935, complete in this genome):
(1) D-Glyceraldehyde 3-phosphate => (5-Formylfuran-3-yl)methyl phosphate. (5-Formylfuran-3-yl)methyl phosphate + Orthophosphate + 2 H2O <=> 2 D-Glyceraldehyde 3-phosphate (R10935, EC 4.2.3.153). Catalysed by (5-formylfuran-3-yl)methyl phosphate synthase: MSBRM_3356.
(2) (5-Formylfuran-3-yl)methyl phosphate => [5-(Aminomethyl)furan-3-yl]methyl phosphate. (5-Formylfuran-3-yl)methyl phosphate + L-Alanine <=> [5-(Aminomethyl)furan-3-yl]methyl phosphate + Pyruvate (R11038, EC 2.6.1.108). Catalysed by (5-formylfuran-3-yl)methyl phosphate transaminase: MSBRM_2902.
(3) [5-(Aminomethyl)furan-3-yl]methyl phosphate => [5-(Aminomethyl)furan-3-yl]methyl diphosphate. [5-(Aminomethyl)furan-3-yl]methyl phosphate + ATP <=> [5-(Aminomethyl)furan-3-yl]methyl diphosphate + ADP (R11039, EC 2.7.4.31). Catalysed by 5-(aminomethyl)-3-furanmethanol phosphate kinase: MSBRM_1197.
(4) New starting compound: L-Tyrosine => Tyramine. L-Tyrosine <=> Tyramine + CO2 (R00736, EC 4.1.1.25). Catalysed by tyrosine decarboxylase / aspartate 1-decarboxylase: MSBRM_3518.
(5) Tyramine => gamma-Glutamyltyramine. ATP + Tyramine + L-Glutamate <=> ADP + Orthophosphate + gamma-Glutamyltyramine (R10902, EC 6.3.4.24). Catalysed by tyramine---L-glutamate ligase: MSBRM_1199.
(6) [5-(Aminomethyl)furan-3-yl]methyl diphosphate + gamma-Glutamyltyramine => (4-{4-[2-(gamma-L-Glutamylamino)ethyl]phenoxymethyl}furan-2-yl)methanamine. [5-(Aminomethyl)furan-3-yl]methyl diphosphate + gamma-Glutamyltyramine <=> (4-{4-[2-(gamma-L-Glutamylamino)ethyl]phenoxymethyl}furan-2-yl)methanamine + Diphosphate (R11040, EC 2.5.1.131). Catalysed by (4-(4-[2-(gamma-L-glutamylamino)ethyl]phenoxymethyl)furan-2-yl)methanamine synthase: MSBRM_1198.

Serine biosynthesis, glycerate-3P => serine (module M00020, complete in this genome):
(1) 3-Phospho-D-glycerate => 3-Phosphonooxypyruvate. 3-Phospho-D-glycerate + NAD+ <=> 3-Phosphonooxypyruvate + NADH + H+ (R01513, EC 1.1.1.95). Catalysed by D-3-phosphoglycerate dehydrogenase / 2-oxoglutarate reductase: MSBRM_0473.
(2) 3-Phosphonooxypyruvate => O-Phospho-L-serine. O-Phospho-L-serine + 2-Oxoglutarate <=> 3-Phosphonooxypyruvate + L-Glutamate (R04173, EC 2.6.1.52). Catalysed by phosphoserine aminotransferase: MSBRM_1896.
(3) O-Phospho-L-serine => L-Serine. O-Phospho-L-serine + H2O <=> L-Serine + Orthophosphate (R00582, EC 3.1.3.3). Catalysed by phosphoserine phosphatase: MSBRM_3349.

Acetyl-CoA pathway, CO2 => acetyl-CoA (module M00422, complete in this genome):
(1) CO2 <=> CO. CO + H2O + 2 Oxidized ferredoxin <=> CO2 + 2 Reduced ferredoxin + 2 H+ (R07157, EC 1.2.7.4). Catalysed by anaerobic carbon-monoxide dehydrogenase, CODH/ACS complex subunit alpha: MSBRM_0628, MSBRM_2755; anaerobic carbon-monoxide dehydrogenase, CODH/ACS complex subunit epsilon: MSBRM_0627, MSBRM_2756; anaerobic carbon-monoxide dehydrogenase iron sulfur subunit: MSBRM_2316; anaerobic carbon-monoxide dehydrogenase catalytic subunit: MSBRM_1052, MSBRM_2317.
(2) CO => Acetyl-CoA. Reaction R09096 (MSBRM_0626, MSBRM_2757, MSBRM_0624, MSBRM_2759, MSBRM_0623, MSBRM_2760), as in step 3 of module M00357. Alternatively: Acetyl-CoA + Tetrahydrosarcinapterin <=> CoA + 5-Methyl-H4SPT + CO (R10219). Catalysed by acetyl-CoA decarbonylase/synthase, CODH/ACS complex subunit beta: MSBRM_0626, MSBRM_2757; acetyl-CoA decarbonylase/synthase, CODH/ACS complex subunit delta: MSBRM_0624, MSBRM_2759; acetyl-CoA decarbonylase/synthase, CODH/ACS complex subunit gamma: MSBRM_0623, MSBRM_2760.

Further reactions:
- Glycine => L-Serine. 5,10-Methylenetetrahydrofolate + Glycine + H2O <=> Tetrahydrofolate + L-Serine (R00945, EC 2.1.2.1). Catalysed by glycine hydroxymethyltransferase: MSBRM_1006.
- 2-Phospho-D-glycerate <=> Phosphoenolpyruvate. 2-Phospho-D-glycerate <=> Phosphoenolpyruvate + H2O (R00658, EC 4.2.1.11). Catalysed by enolase 1/2/3: MSBRM_2118.
- Phosphoenolpyruvate => Oxaloacetate. Orthophosphate + Oxaloacetate <=> H2O + Phosphoenolpyruvate + CO2 (R00345, EC 4.1.1.31). Catalysed by phosphoenolpyruvate carboxylase: MSBRM_1121.
- Oxaloacetate => (S)-Malate. (S)-Malate + NAD+ <=> Oxaloacetate + NADH + H+ (R00342, EC 1.1.1.37). Catalysed by malate dehydrogenase: MSBRM_2946.
- (2R)-3-Sulfolactate => 3-Sulfopyruvate. (2R)-3-Sulfolactate + NAD+ <=> 3-Sulfopyruvate + NADH + H+ (R07136, EC 1.1.1.37). Catalysed by malate dehydrogenase: MSBRM_2946.
- 3-Sulfopyruvate => Sulfoacetaldehyde. 3-Sulfopyruvate <=> Sulfoacetaldehyde + CO2 (R05774, EC 4.1.1.79). Catalysed by sulfopyruvate decarboxylase: MSBRM_2300.
- Sulfoacetaldehyde => Coenzyme M. [Protein]-S-sulfanyl-L-cysteine + Sulfoacetaldehyde + 4 Reduced ferredoxin + 4 H+ <=> [Protein]-L-cysteine + Coenzyme M + 4 Oxidized ferredoxin (R09153, EC 2.8.1.17). Catalysed by sulfoacetaldehyde sulfurtransferase: MSBRM_2299.
- Glycerone phosphate <=> D-Fructose 1,6-bisphosphate. D-Fructose 1,6-bisphosphate <=> Glycerone phosphate + D-Glyceraldehyde 3-phosphate (R01068, EC 4.1.2.13). Catalysed by fructose-bisphosphate aldolase / 6-deoxy-5-ketofructose 1-phosphate synthase: MSBRM_2208, MSBRM_2781; fructose-bisphosphate aldolase / 2-amino-3,7-dideoxy-D-threo-hept-6-ulosonate synthase: MSBRM_0075, MSBRM_0291.
- D-Fructose 1,6-bisphosphate => D-Fructose 6-phosphate. D-Fructose 1,6-bisphosphate + H2O <=> D-Fructose 6-phosphate + Orthophosphate (R00762, EC 3.1.3.11). Catalysed by fructose-1,6-bisphosphatase II: MSBRM_2542.
- D-Ribulose 5-phosphate + Formaldehyde <=> D-arabino-Hex-3-ulose 6-phosphate (R05338, EC 4.1.2.43). Catalysed by bifunctional enzyme Fae/Hps: MSBRM_0067; 3-hexulose-6-phosphate synthase / 6-phospho-3-hexuloisomerase: MSBRM_3392.
- D-arabino-Hex-3-ulose 6-phosphate <=> D-Fructose 6-phosphate (R05339, EC 5.3.1.27). Catalysed by 6-phospho-3-hexuloisomerase: MSBRM_1108; 3-hexulose-6-phosphate synthase / 6-phospho-3-hexuloisomerase: MSBRM_3392.
- Methanol => 2-(Methylthio)ethanesulfonate. Methanol + Coenzyme M <=> 2-(Methylthio)ethanesulfonate + H2O (R09098, EC 2.1.1.246, 2.1.1.90). Catalysed by methanol---5-hydroxybenzimidazolylcobamide Co-methyltransferase: MSBRM_0302, MSBRM_2353, MSBRM_3321; [methyl-Co(III) methanol/glycine betaine-specific corrinoid protein]:coenzyme M methyltransferase: MSBRM_2354, MSBRM_2991, MSBRM_3313; methanol corrinoid protein: MSBRM_0303, MSBRM_2352, MSBRM_3320.
- L-Serine => 5,10-Methylenetetrahydromethanopterin. L-Serine + 5,6,7,8-Tetrahydromethanopterin <=> 5,10-Methylenetetrahydromethanopterin + Glycine + H2O (R09099, EC 2.1.2.1). Catalysed by glycine hydroxymethyltransferase: MSBRM_1006.
- 2-Phospho-D-glycerate <=> 3-Phospho-D-glycerate (R01518, EC 5.4.2.11, 5.4.2.12). Catalysed by 2,3-bisphosphoglycerate-dependent phosphoglycerate mutase: MSBRM_2062; 2,3-bisphosphoglycerate-independent phosphoglycerate mutase: MSBRM_2210, MSBRM_3299; 2,3-bisphosphoglycerate-independent phosphoglycerate mutase: MSBRM_0136.
- Phosphoenolpyruvate => Enolpyruvoyl-2-diphospho-5'-guanosine. Phosphoenolpyruvate + GTP <=> Enolpyruvoyl-2-diphospho-5'-guanosine + Diphosphate (R12646, EC 2.7.7.105). Catalysed by 2-phospho-L-lactate/phosphoenolpyruvate guanylyltransferase: MSBRM_1569.
- Enolpyruvoyl-2-diphospho-5'-guanosine + 7,8-Didemethyl-8-hydroxy-5-deazariboflavin => Dehydro coenzyme F420-0. Enolpyruvoyl-2-diphospho-5'-guanosine + 7,8-Didemethyl-8-hydroxy-5-deazariboflavin <=> GMP + Dehydro coenzyme F420-0 (R12648, EC 2.7.8.28). Catalysed by LPPG:FO 2-phospho-L-lactate transferase: MSBRM_0533.
- Formate => CO2. Formate + Coenzyme F420 <=> CO2 + Reduced coenzyme F420 (R10797, EC 1.17.98.3). Catalysed by formate dehydrogenase (coenzyme F420) beta subunit: MSBRM_2895; formate dehydrogenase (coenzyme F420) alpha subunit: MSBRM_2896.
- Formylmethanofuran => Formate. Formylmethanofuran + H2O <=> Formate + Methanofuran (R08060, EC 1.2.7.12). Catalysed by formylmethanofuran dehydrogenase subunit A: MSBRM_0391, MSBRM_0640, MSBRM_0648; formylmethanofuran dehydrogenase subunit B: MSBRM_0394, MSBRM_0643, MSBRM_0647, MSBRM_1480, MSBRM_2897; formylmethanofuran dehydrogenase subunit C: MSBRM_0392, MSBRM_0641, MSBRM_0649; formylmethanofuran dehydrogenase subunit D: MSBRM_0393, MSBRM_0642, MSBRM_0646, MSBRM_1479; 4Fe-4S ferredoxin: MSBRM_0390, MSBRM_0639, MSBRM_1493; 4Fe-4S ferredoxin: MSBRM_1481; formylmethanofuran dehydrogenase subunit E: MSBRM_0389, MSBRM_0520.
- Links Coenzyme M + 5-Methyl-H4SPT and 2-(Methylthio)ethanesulfonate + Tetrahydrosarcinapterin. 5-Methyl-H4SPT + Coenzyme M + 2 Sodium cation(side 1) <=> Tetrahydrosarcinapterin + 2-(Methylthio)ethanesulfonate + 2 Sodium cation(side 2) (R12291, EC 7.2.1.4). Catalysed by tetrahydromethanopterin S-methyltransferase subunit A: MSBRM_0356, MSBRM_0612, MSBRM_2435, MSBRM_2967; tetrahydromethanopterin S-methyltransferase subunit B: MSBRM_0357; tetrahydromethanopterin S-methyltransferase subunit C: MSBRM_0358; tetrahydromethanopterin S-methyltransferase subunit D: MSBRM_0359; tetrahydromethanopterin S-methyltransferase subunit E: MSBRM_0360; tetrahydromethanopterin S-methyltransferase subunit F: MSBRM_0355; tetrahydromethanopterin S-methyltransferase subunit G: MSBRM_0354; tetrahydromethanopterin S-methyltransferase subunit H: MSBRM_0353, MSBRM_2436.
- Acetyl-CoA => Pyruvate. 2 Reduced ferredoxin + Acetyl-CoA + CO2 + 2 H+ <=> 2 Oxidized ferredoxin + Pyruvate + CoA (R01196, EC 1.2.7.1). Catalysed by pyruvate ferredoxin oxidoreductase alpha subunit: MSBRM_3494; pyruvate ferredoxin oxidoreductase beta subunit: MSBRM_1591, MSBRM_3495; pyruvate ferredoxin oxidoreductase delta subunit: MSBRM_3493; pyruvate ferredoxin oxidoreductase gamma subunit: MSBRM_3492.
- Pyruvate => Phosphoenolpyruvate. ATP + Pyruvate + H2O <=> AMP + Phosphoenolpyruvate + Orthophosphate (R00199, EC 2.7.9.2). Catalysed by pyruvate, water dikinase: MSBRM_1744, MSBRM_2209.
- Coenzyme F420 => Reduced coenzyme F420. Coenzyme F420 + Hydrogen <=> Reduced coenzyme F420 (R03025, EC 1.12.98.1). Catalysed by coenzyme F420 hydrogenase subunit alpha: MSBRM_1453, MSBRM_3020; coenzyme F420 hydrogenase subunit beta: MSBRM_0112, MSBRM_1455, MSBRM_3017, MSBRM_3227; coenzyme F420 hydrogenase subunit delta: MSBRM_3019; coenzyme F420 hydrogenase subunit gamma: MSBRM_1454, MSBRM_3018.
- 5,6,7,8-Tetrahydromethanopterin + Formaldehyde => 5,10-Methylenetetrahydromethanopterin. 5,6,7,8-Tetrahydromethanopterin + Formaldehyde <=> 5,10-Methylenetetrahydromethanopterin + H2O (R08058, EC 4.2.1.147). Catalysed by 5,6,7,8-tetrahydromethanopterin hydro-lyase: MSBRM_2444; bifunctional enzyme Fae/Hps: MSBRM_0067.
- D-Fructose 6-phosphate => D-Fructose 1,6-bisphosphate. ADP + D-Fructose 6-phosphate <=> AMP + D-Fructose 1,6-bisphosphate (R05805, EC 2.7.1.146). Catalysed by ADP-dependent phosphofructokinase/glucokinase: MSBRM_2497, MSBRM_2498.

Other genes on the map:
- MSBRM_3247: putative ABC transporter ATP-binding protein [K00400]
- MSBRM_3291: Methyl coenzyme M reductase system component A2 [K00400]
- MSBRM_0099: Methyl coenzyme M reductase operon protein C [K03421]
- MSBRM_0098: Methyl coenzyme M reductase operon protein D [K03422]

Compounds on the reference map, across all species:
CO2; Pyruvate; Acetyl-CoA; Acetate; Oxaloacetate; Glycine; Glyoxylate; Formate; L-Serine; Formaldehyde; Phosphoenolpyruvate; L-Tyrosine; D-Fructose 6-phosphate; Tetrahydrofolate; Glycerone phosphate; D-Glyceraldehyde 3-phosphate; Methanol; 5,10-Methylenetetrahydrofolate; (S)-Malate; Hydroxypyruvate; Glycerone; 3-Phospho-D-glycerate; D-Ribulose 5-phosphate; Methylamine; Acetyl phosphate; D-Xylulose 5-phosphate; CO; D-Glycerate; 2-Oxoadipate; D-Fructose 1,6-bisphosphate; Tyramine; Dimethylamine; Trimethylamine; Sulfoacetaldehyde; 2-Phospho-D-glycerate; Methanofuran; Coenzyme F420; Formylmethanofuran; O-Phospho-L-serine; S-Formylglutathione; N-Methyl-L-glutamate; Reduced coenzyme F420; Trimethylamine N-oxide; 5,6,7,8-Tetrahydromethanopterin; 5-Formyl-5,6,7,8-tetrahydromethanopterin; Methane; 3-Phosphonooxypyruvate; Coenzyme M; 2-(Methylthio)ethanesulfonate; 5,10-Methenyltetrahydromethanopterin; L-Malyl-CoA; 5,10-Methylenetetrahydromethanopterin; 5-Methyl-5,6,7,8-tetrahydromethanopterin; Coenzyme B; 5-Amino-6-(1-D-ribitylamino)uracil; Coenzyme M 7-mercaptoheptanoylthreonine-phosphate heterodisulfide; 3-Sulfopyruvate; D-arabino-Hex-3-ulose 6-phosphate; (2R)-O-Phospho-3-sulfolactate; (2R)-3-Sulfolactate; S-(Hydroxymethyl)glutathione; (R)-(Homo)2-citrate; 2-Oxopimelate; 2-Oxosuberate; 7-Oxoheptanoic acid; 7-Mercaptoheptanoic acid; 7-Mercaptoheptanoylthreonine; (-)-threo-Iso(homo)2-citrate; (R)-(Homo)3-citrate; (-)-threo-Iso(homo)3-citrate; 5-Methyl-H4SPT; Tetrahydrosarcinapterin; Coenzyme F420-3; Coenzyme F420-1; Coenzyme F420-0; 7,8-Didemethyl-8-hydroxy-5-deazariboflavin; (2S)-Lactyl-2-diphospho-5'-guanosine; (2S)-2-Phospholactate; cis-(Homo)2-aconitate; cis-(Homo)3-aconitate; gamma-Glutamyltyramine; (5-Formylfuran-3-yl)methyl phosphate; [5-(Aminomethyl)furan-3-yl]methyl phosphate; [5-(Aminomethyl)furan-3-yl]methyl diphosphate; (4-{4-[2-(gamma-L-Glutamylamino)ethyl]phenoxymethyl}furan-2-yl)methanamine; 5-Amino-5-(4-hydroxybenzyl)-6-(D-ribitylimino)-5,6-dihydrouracil; Dehydro coenzyme F420-0; Enolpyruvoyl-2-diphospho-5'-guanosine

Modules complete in this genome:
- Serine biosynthesis, glycerate-3P => serine (M00020)
- Methanogenesis, methanol => methane (M00356)
- Methanogenesis, acetate => methane (M00357)
- F420 biosynthesis, archaea (M00378)
- Acetyl-CoA pathway, CO2 => acetyl-CoA (M00422)
- Methanogenesis, methylamine/dimethylamine/trimethylamine => methane (M00563)
- 2-Oxocarboxylic acid chain extension, 2-oxoglutarate => 2-oxoadipate => 2-oxopimelate => 2-oxosuberate (M00608)
- Methanogenesis, CO2 => methane (M00567)
- Methanofuran biosynthesis (M00935)

Related pathways:
- Glycolysis / Gluconeogenesis; Pentose phosphate pathway; Glycine, serine and threonine metabolism; Lysine biosynthesis; Glyoxylate and dicarboxylate metabolism; Other carbon fixation pathways; Riboflavin metabolism; Folate biosynthesis; Nitrogen metabolism; Sulfur metabolism
